IMP biosynthesis via de novo pathway in Dyadobacter sediminis

Class: Purine metabolism. Proteins placed by automatic annotation (unreviewed entries).

Sub-pathway: IMP from 5-formamido-1-(5-phospho-D-ribosyl)imidazole-4-carboxamide
Step 1 of 1: IMP cyclohydrolase (EC 3.5.4.10); phosphoribosylaminoimidazolecarboxamide formyltransferase (EC 2.1.2.3). Genes: purH (FEM55_08280, A0A5R9KDS9)
  IMP + H2O = 5-formamido-1-(5-phospho-D-ribosyl)imidazole-4-carboxamide [RHEA:18445]
  (6R)-10-formyltetrahydrofolate + 5-amino-1-(5-phospho-beta-D-ribosyl)imidazole-4-carboxamide = 5-formamido-1-(5-phospho-D-ribosyl)imidazole-4-carboxamide + (6S)-5,6,7,8-tetrahydrofolate [RHEA:22192]

Sub-pathway: N(1)-(5-phospho-D-ribosyl)glycinamide from 5-phospho-alpha-D-ribose 1-diphosphate
Step 2 of 2: phosphoribosylamine--glycine ligase (EC 6.3.4.13). Genes: purD (FEM55_20630, A0A5R9K7V5)
  5-phospho-beta-D-ribosylamine + glycine + ATP = N(1)-(5-phospho-beta-D-ribosyl)glycinamide + ADP + phosphate + H(+) [RHEA:17453]

Sub-pathway: N(2)-formyl-N(1)-(5-phospho-D-ribosyl)glycinamide from N(1)-(5-phospho-D-ribosyl)glycinamide (10-formyl THF route)
Step 1 of 1: phosphoribosylglycinamide formyltransferase 1 (EC 2.1.2.2). Genes: purN (FEM55_02005, A0A5R9KI96)
  N(1)-(5-phospho-beta-D-ribosyl)glycinamide + (6R)-10-formyltetrahydrofolate = N(2)-formyl-N(1)-(5-phospho-beta-D-ribosyl)glycinamide + (6S)-5,6,7,8-tetrahydrofolate + H(+) [RHEA:15053]

Sub-pathway: 5-amino-1-(5-phospho-D-ribosyl)imidazole from N(2)-formyl-N(1)-(5-phospho-D-ribosyl)glycinamide
Step 1 of 2: phosphoribosylformylglycinamidine synthase (EC 6.3.5.3). Genes: purL (FEM55_11525, A0A5R9KFE7)
  N(2)-formyl-N(1)-(5-phospho-beta-D-ribosyl)glycinamide + L-glutamine + ATP + H2O = 2-formamido-N(1)-(5-O-phospho-beta-D-ribosyl)acetamidine + L-glutamate + ADP + phosphate + H(+) [RHEA:17129]
Step 2 of 2: phosphoribosylformylglycinamidine cyclo-ligase (EC 6.3.3.1). Genes: FEM55_22350 (A0A5R9K6T4)
  2-formamido-N(1)-(5-O-phospho-beta-D-ribosyl)acetamidine + ATP = 5-amino-1-(5-phospho-beta-D-ribosyl)imidazole + ADP + phosphate + H(+) [RHEA:23032]

Sub-pathway: 5-amino-1-(5-phospho-D-ribosyl)imidazole-4-carboxylate from 5-amino-1-(5-phospho-D-ribosyl)imidazole (N5-CAIR route)
Step 1 of 2: 5-(carboxyamino)imidazole ribonucleotide synthase (EC 6.3.4.18). Genes: purK (FEM55_10865, A0A5R9KF87)
  5-amino-1-(5-phospho-beta-D-ribosyl)imidazole + hydrogencarbonate + ATP = 5-carboxyamino-1-(5-phospho-D-ribosyl)imidazole + ADP + phosphate + 2 H(+) [RHEA:19317]
Step 2 of 2: 5-(carboxyamino)imidazole ribonucleotide mutase (EC 5.4.99.18). Genes: purE (FEM55_10860, A0A5R9KF65)
  5-carboxyamino-1-(5-phospho-D-ribosyl)imidazole + H(+) = 5-amino-1-(5-phospho-D-ribosyl)imidazole-4-carboxylate [RHEA:13193]

Sub-pathway: 5-amino-1-(5-phospho-D-ribosyl)imidazole-4-carboxamide from 5-amino-1-(5-phospho-D-ribosyl)imidazole-4-carboxylate
Step 1 of 2: phosphoribosylaminoimidazolesuccinocarboxamide synthase (EC 6.3.2.6). Genes: purC (FEM55_01610, A0A5R9KI26)
  5-amino-1-(5-phospho-D-ribosyl)imidazole-4-carboxylate + L-aspartate + ATP = (2S)-2-[5-amino-1-(5-phospho-beta-D-ribosyl)imidazole-4-carboxamido]succinate + ADP + phosphate + 2 H(+) [RHEA:22628]
Step 2 of 2: adenylosuccinate lyase (EC 4.3.2.2). Genes: purB (FEM55_20820, A0A5R9K7U7)
  (2S)-2-[5-amino-1-(5-phospho-beta-D-ribosyl)imidazole-4-carboxamido]succinate = 5-amino-1-(5-phospho-beta-D-ribosyl)imidazole-4-carboxamide + fumarate [RHEA:23920]
  N(6)-(1,2-dicarboxyethyl)-AMP = fumarate + AMP [RHEA:16853]
